EMBL GEMs Caballeronia zhejiangensis OP 1: Pyrimidine catabolism
Organism: Caballeronia zhejiangensis OP 1
3 reactions and 2 genes.
The model file names no subsystems; reactions are grouped by the subsystem or pathway that their identifiers have in BiGG, VMH, KEGG or MetaCyc, so a group may be only a fragment of its pathway.

- 5,6-dihydrouracil + H2O => H+ + N-Carbamoyl-beta-alanine in the cytosol. Dihydropyrimidinase (5,6-dihydrouracil) (EC 3.5.2.2), no gene assigned.
- 2 H+ + H2O + N-Carbamoyl-beta-alanine => Beta-Alanine + CO2 + Ammonium in the cytosol. B-ureidopropionase (EC 3.5.1.6), encoded by LDZ23_RS21090.
- 5,6-dihydrouracil + NADP+ <=> H+ + NADPH + Uracil in the cytosol. Dihydrouracil dehydrogenase (NADP) (EC 1.3.1.2), encoded by preA.